Vancomycin resistance - Stenotrophomonas pavanii
KEGG pathway spaq01502
Organism: Stenotrophomonas pavanii (Prokaryotes > Bacteria > other Gammaproteobacteria > Stenotrophomonas)
Genes are placed on KEGG's reference pathway by orthology. The organism may not use every step.
Only part of this genome's gene assignments is listed here.
Class: Human Diseases > Drug resistance: antimicrobial

[Genes]
alr (STNY_R05110): alanine racemase [K01775; EC 5.1.1.1]
STNY_R06790: D-alanine--D-alanine ligase [K01921; EC 6.3.2.4]
murG (STNY_R06770): UDP-N-acetylglucosamine--N-acetylmuramyl-(pentapeptide) pyrophosphoryl-undecaprenol N-acetylglucosamine transferase [K02563; EC 2.4.1.227]
STNY_R12200: D-alanyl-D-alanine carboxypeptidase family protein [K07260; EC 3.4.17.14]
STNY_R04150: M15 family metallopeptidase [K08641; EC 3.4.13.22]
